Galactose metabolism in Fructobacillus ficulneus

Class: Carbohydrate metabolism. Proteins placed by automatic annotation (unreviewed entries).

Member: UDP-glucose 4-epimerase (EC 5.1.3.2). Genes: FFIC_090240 (A0A0K8MFD7)
  UDP-alpha-D-glucose = UDP-alpha-D-galactose [RHEA:22168]
